Cytoskeleton in muscle cells - Papaver somniferum (opium poppy)
KEGG pathway psom04820
Organism: Papaver somniferum (opium poppy) (Eukaryotes > Plants > Eudicots > Poppy family)
Genes are placed on KEGG's reference pathway by orthology. The organism may not use every step.
Class: Cellular Processes > Cell motility

Genes:
* 113310273: AMP deaminase-like isoform X1 [K01490; EC 3.5.4.6]
* 113318644: AMP deaminase-like [K01490; EC 3.5.4.6]
* 113321805: AMP deaminase-like [K01490; EC 3.5.4.6]
* 113331411: AMP deaminase-like [K01490; EC 3.5.4.6]
* 113275119: enolase-like [K01689; EC 4.2.1.11]
* 113284259: enolase-like [K01689; EC 4.2.1.11]
* 113295199: cytosolic enolase 3-like [K01689; EC 4.2.1.11]
* 113298373: cytosolic enolase 3-like [K01689; EC 4.2.1.11]
* 113298480: enolase 1, chloroplastic-like [K01689; EC 4.2.1.11]
* 113301902: cytosolic enolase 3-like [K01689; EC 4.2.1.11]
* 113303002: enolase 1, chloroplastic-like [K01689; EC 4.2.1.11]
* 113304751: enolase 2 [K01689; EC 4.2.1.11]
* 113307911: enolase-like [K01689; EC 4.2.1.11]
* 113321380: enolase-like [K01689; EC 4.2.1.11]
* 113319612: F-actin-capping protein subunit alpha-like [K10364]
* 113350261: F-actin-capping protein subunit alpha-like [K10364]
* 113282773: probable F-actin-capping protein subunit beta [K10365]
* 113287037: probable F-actin-capping protein subunit beta [K10365]
* 113284464: SUN domain-containing protein 2-like [K19347]
* 113356034: SUN domain-containing protein 1-like [K19347]
